Tetrahydrofolate biosynthesis in Lotus japonicus

Class: Cofactor biosynthesis. Proteins placed by automatic annotation (unreviewed entries).

Sub-pathway: 2-amino-4-hydroxy-6-hydroxymethyl-7,8-dihydropteridine diphosphate from 7,8-dihydroneopterin triphosphate
Step 3 of 4: dihydroneopterin aldolase (EC 4.1.2.25). Genes: I3S513, I3SC22, I3SQ87, I3SSH4, I3SYY8
  7,8-dihydroneopterin = 6-hydroxymethyl-7,8-dihydropterin + glycolaldehyde [RHEA:10540]

Sub-pathway: 5,6,7,8-tetrahydrofolate from 7,8-dihydrofolate
Step 1 of 1: dihydrofolate reductase (EC 1.5.1.3); thymidylate synthase (EC 2.1.1.45). Genes: CM0216.390.nc (B0BLI5)
  (6S)-5,6,7,8-tetrahydrofolate + NADP(+) = 7,8-dihydrofolate + NADPH + H(+) [RHEA:15009]
  dUMP + (6R)-5,10-methylene-5,6,7,8-tetrahydrofolate = 7,8-dihydrofolate + dTMP [RHEA:12104]
